# beta-Alanine metabolism - Rhinichthys klamathensis goyatoka (western speckled dace)
KEGG pathway rkg00410
Organism: Rhinichthys klamathensis goyatoka (western speckled dace) (Eukaryotes > Animals > Fishes > Cypriniformes)
The steps and any description are KEGG's general ones. This genome's genes are matched to them by orthology.
Class: Metabolism > Metabolism of other amino acids

## Malonate semialdehyde pathway, propanoyl-CoA => acetyl-CoA (module M00013, partly present)
Step 1: Propanoyl-CoA <=> Propenoyl-CoA. Electron-transferring flavoprotein + Propanoyl-CoA <=> Reduced electron-transferring flavoprotein + Propenoyl-CoA (R04432, EC 1.3.8.1). Catalysed by butyryl-CoA dehydrogenase: acads (130094903). Alternatively: Propanoyl-CoA + Oxygen <=> Propenoyl-CoA + Hydrogen peroxide (R12356, EC 1.3.3.6). Catalysed by acyl-CoA oxidase: acox1 (130081163), acox3 (130091169).
Step 2: Propenoyl-CoA <=> 3-Hydroxypropionyl-CoA. 3-Hydroxypropionyl-CoA <=> Propenoyl-CoA + H2O (R03045, EC 4.2.1.17). Catalysed by enoyl-CoA hydratase: echs1 (130089669); enoyl-CoA hydratase / 3-hydroxyacyl-CoA dehydrogenase / 3,2-trans-enoyl-CoA isomerase: ehhadh (130085777); enoyl-CoA hydratase / long-chain 3-hydroxyacyl-CoA dehydrogenase: hadhab (130080259), hadhaa (130103211).
Step 3: 3-Hydroxypropionyl-CoA <=> 3-Hydroxypropanoate. 3-Hydroxypropanoate + CoA <=> 3-Hydroxypropionyl-CoA + H2O (R03158, EC 3.1.2.4). Catalysed by 3-hydroxyisobutyryl-CoA hydrolase: hibch (130072577).
Step 4: 3-Hydroxypropanoate <=> 3-Oxopropanoate. Reaction R01608. No gene is listed for this step.
Step 5: 3-Oxopropanoate => Acetyl-CoA. 3-Oxopropanoate + CoA + NAD+ <=> Acetyl-CoA + CO2 + NADH + H+ (R00705, EC 1.2.1.18, 1.2.1.27). Catalysed by malonate-semialdehyde dehydrogenase (acetylating) / methylmalonate-semialdehyde dehydrogenase: aldh6a1 (130080199). Alternatively: 3-Oxopropanoate + CoA + NADP+ <=> Acetyl-CoA + CO2 + NADPH + H+ (R00706, EC 1.2.1.18). Catalysed by malonate-semialdehyde dehydrogenase (acetylating) / methylmalonate-semialdehyde dehydrogenase: aldh6a1.

## Further reactions
  beta-Alanine <=> 3-Oxopropanoate. beta-Alanine + 2-Oxoglutarate <=> 3-Oxopropanoate + L-Glutamate (R00908, EC 2.6.1.19). Catalysed by 4-aminobutyrate aminotransferase / (S)-3-amino-2-methylpropionate transaminase: abat (130090684).
  Carnosine => beta-Alanine + L-Histidine. Carnosine + H2O <=> beta-Alanine + L-Histidine (R01166, EC 3.4.13.18). Catalysed by cytosolic nonspecific dipeptidase: cndp2 (130085136).
  L-Aspartate => beta-Alanine. L-Aspartate <=> beta-Alanine + CO2 (R00489, EC 4.1.1.11, 4.1.1.15). Catalysed by glutamate decarboxylase: gad2 (130084433), gad3 (130089366), gad1b (130100582), gad1a (130102868); sulfinoalanine decarboxylase / aspartate 1-decarboxylase: csad (130090571).
  Malonyl-CoA => Acetyl-CoA. Malonyl-CoA <=> Acetyl-CoA + CO2 (R00233, EC 4.1.1.9). Catalysed by malonyl-CoA decarboxylase: mlycd (130094806).
  5,6-Dihydrouracil <=> Uracil. 5,6-Dihydrouracil + NADP+ <=> Uracil + NADPH + H+ (R00978, EC 1.3.1.2). Catalysed by dihydropyrimidine dehydrogenase (NADP+): dpyda.1 (130084063), dpydb (130089583).
  3-Ureidopropionate <=> beta-Alanine. 3-Ureidopropionate + H2O <=> beta-Alanine + CO2 + Ammonia (R00905, EC 3.5.1.6). Catalysed by beta-ureidopropionase: upb1 (130072373).
  Spermine => Spermidine + 3-Aminopropanal. Spermine + Oxygen + H2O <=> Spermidine + 3-Aminopropanal + Hydrogen peroxide (R09076, EC 1.5.3.16). Catalysed by spermine oxidase: smox (130084964), paox1 (130091624).
  3-Aminopropanal => beta-Alanine. 3-Aminopropanal + NAD+ + H2O <=> beta-Alanine + NADH + H+ (R00904, EC 1.2.1.3, 1.2.1.5). Catalysed by aldehyde dehydrogenase (NAD+): 130069090, aldh3a2b (130095460), aldh3a1 (130096687), aldh3a2a (130096688), aldh16a1 (130106259); aldehyde dehydrogenase (NAD(P)+): aldh3b1 (130088408), aldh3b4 (130097189); aldehyde dehydrogenase family 9 member A1: aldh9a1a.1 (130086192), aldh9a1b (130096956); aldehyde dehydrogenase family 7 member A1: aldh7a1 (130099757).
  4-Aminobutyraldehyde => 4-Aminobutanoate. 4-Aminobutyraldehyde + NAD+ + H2O <=> 4-Aminobutanoate + NADH + H+ (R02549, EC 1.2.1.3). Catalysed by aldehyde dehydrogenase (NAD+): 130069090, aldh3a2b, aldh3a1, aldh3a2a, aldh16a1; aldehyde dehydrogenase family 9 member A1: aldh9a1a.1, aldh9a1b; aldehyde dehydrogenase family 7 member A1: aldh7a1.
  1,3-Diaminopropane => 3-Aminopropanal. 1,3-Diaminopropane + Oxygen + H2O <=> 3-Aminopropanal + Ammonia + Hydrogen peroxide (R03139, EC 1.4.3.21). Catalysed by primary-amine oxidase: aoc2 (130088451).
